# Phagosome - Juglans regia (English walnut)
KEGG pathway jre04145
Organism: Juglans regia (English walnut) (Eukaryotes > Plants > Eudicots > Walnut family)
Genes are placed on KEGG's reference pathway by orthology. The organism may not use every step.
Class: Cellular Processes > Transport and catabolism

[Interactions and regulation (reference wiring, genes placed by orthology)]
108979382 [RAB5A] group (108979382 [RAB5A], 108988146 [RAB5A], 108992764 [RAB5A], 109004658 [RAB5A], 109004726 [RAB5A], 109006111 [RAB5A], 109013846 [RAB5A], 109020717 [RAB5A]) binds 108986778 [PIK3C3].

[Genes]
108980146: syntaxin-81 [K08492]
108979346: 25.3 kDa vesicle transport protein-like [K08517]
108996789: 25.3 kDa vesicle transport protein [K08517]
109001951: 25.3 kDa vesicle transport protein-like [K08517]
109004934: 25.3 kDa vesicle transport protein [K08517]
108979382: ras-related protein RHN1-like isoform X1 [K07887, K07889]
108988146: ras-related protein Rab5 [K07887, K07889]
108992764: ras-related protein RABF1 [K07887]
109004658: ras-related protein RHN1-like isoform X1 [K07887, K07889]
109004726: ras-related protein RABF2a [K07887]
109006111: ras-related protein RHN1-like isoform X1 [K07887, K07889]
109013846: ras-related protein RABF1-like [K07887]
109020717: ras-related protein RABF2a [K07887]
108986778: phosphatidylinositol 3-kinase, root isoform isoform X1 [K00914; EC 2.7.1.137]
109004247: V-type proton ATPase catalytic subunit [K02145; EC 7.1.2.2]
108993406: V-type proton ATPase subunit [K02147]
109006618: V-type proton ATPase subunit [K02147]
109001304: V-type proton ATPase subunit C-like isoform X1 [K02148]
109001860: V-type proton ATPase subunit [K02148]
